MapMan bin: Protein biosynthesis > translation initiation > mRNA loading > RNA-cap-binding factor (4EHP)
Species: Setaria italica
Database: MapMan bin assignment (PLAZA 5.0)
Identifier: 17.4.2.6
Parent bin: Protein biosynthesis > translation initiation > mRNA loading

Genes assigned to this bin (1):
- Seita.9G455100
